# Ubiquinone and other terpenoid-quinone biosynthesis - Ricinus communis (castor bean)
KEGG pathway rcu00130
Organism: Ricinus communis (castor bean) (Eukaryotes > Plants > Eudicots > Spurge family)
Genes are placed on KEGG's reference pathway by orthology. The organism may not use every step.
Class: Metabolism > Metabolism of cofactors and vitamins

Ubiquinone (UQ), also called coenzyme Q, and plastoquinone (PQ) are electron carriers in oxidative phosphorylation and photosynthesis, respectively. The quinoid nucleus of ubiquinone is derived from the shikimate pathway; 4-hydroxybenzoate is directly formed from chorismate in bacteria, while it can be formed from either chorismate or tyrosine in yeast. The following biosynthesis of terpenoid moiety involves reactions of prenylation, decarboxylation, and three hydroxylations alternating with three methylations. The order of these reactions are somewhat different between bacteria and yeast. Phylloquinone (vitamin K1), menaquinone (vitamin K2), and tocopherol (vitamin E) are fat-soluble vitamins. Phylloquinone is a compound present in all photosynthetic plants serving as a cofactor for photosystem I-mediated electron transport. Menaquinone is an obligatory component of the electron-transfer pathway in bacteria.

[Tocopherol/tocotorienol biosynthesis, homogentisate + phytyl/geranylgeranyl-PP => tocopherol/tocotorienol (module M00112, complete in this genome)]
1. Phytyl diphosphate + Homogentisate => 2-Methyl-6-phytylquinol. Phytyl diphosphate + Homogentisate <=> 2-Methyl-6-phytylquinol + Diphosphate + CO2 (R07500, EC 2.5.1.115). Catalysed by homogentisate phytyltransferase / homogentisate geranylgeranyltransferase: 8287864.
2. 2-Methyl-6-phytylquinol => 2,3-Dimethyl-5-phytylquinol. 2-Methyl-6-phytylquinol + S-Adenosyl-L-methionine <=> 2,3-Dimethyl-5-phytylquinol + S-Adenosyl-L-homocysteine (R07501, EC 2.1.1.295). Catalysed by MPBQ/MSBQ methyltransferase: 8280209, 8276696.
3. 2,3-Dimethyl-5-phytylquinol <=> gamma-Tocopherol (R07502, EC 5.5.1.24). Catalysed by tocopherol cyclase: 8271188.
4. gamma-Tocopherol => alpha-Tocopherol. S-Adenosyl-L-methionine + gamma-Tocopherol <=> S-Adenosyl-L-homocysteine + alpha-Tocopherol (R07236, EC 2.1.1.95). Catalysed by tocopherol O-methyltransferase: 8284310.
5. From the product of step 1: 2-Methyl-6-phytylquinol <=> delta-Tocopherol (R07503, EC 5.5.1.24). Catalysed by tocopherol cyclase: 8271188.
6. delta-Tocopherol => beta-Tocopherol. delta-Tocopherol + S-Adenosyl-L-methionine <=> beta-Tocopherol + S-Adenosyl-L-homocysteine (R07504, EC 2.1.1.95). Catalysed by tocopherol O-methyltransferase: 8284310.
7. From the substrate of step 1: Geranylgeranyl diphosphate + Homogentisate => 6-Geranylgeranyl-2-methylbenzene-1,4-diol. Geranylgeranyl diphosphate + Homogentisate <=> Diphosphate + 6-Geranylgeranyl-2-methylbenzene-1,4-diol + CO2 (R10708, EC 2.5.1.116). Catalysed by homogentisate phytyltransferase / homogentisate geranylgeranyltransferase: 8287864.
8. 6-Geranylgeranyl-2-methylbenzene-1,4-diol => 6-Geranylgeranyl-2,3-dimethylbenzene-1,4-diol. S-Adenosyl-L-methionine + 6-Geranylgeranyl-2-methylbenzene-1,4-diol <=> S-Adenosyl-L-homocysteine + 6-Geranylgeranyl-2,3-dimethylbenzene-1,4-diol (R10710, EC 2.1.1.295). Catalysed by MPBQ/MSBQ methyltransferase: 8280209, 8276696.
9. 6-Geranylgeranyl-2,3-dimethylbenzene-1,4-diol => gamma-Tocotrienol. gamma-Tocotrienol <=> 6-Geranylgeranyl-2,3-dimethylbenzene-1,4-diol (R10624, EC 5.5.1.24). Catalysed by tocopherol cyclase: 8271188.
10. gamma-Tocotrienol => alpha-Tocotrienol. S-Adenosyl-L-methionine + gamma-Tocotrienol <=> S-Adenosyl-L-homocysteine + alpha-Tocotrienol (R10491, EC 2.1.1.95). Catalysed by tocopherol O-methyltransferase: 8284310.
11. From the product of step 7: 6-Geranylgeranyl-2-methylbenzene-1,4-diol => delta-Tocotrienol. delta-Tocotrienol <=> 6-Geranylgeranyl-2-methylbenzene-1,4-diol (R10623, EC 5.5.1.24). Catalysed by tocopherol cyclase: 8271188.
12. delta-Tocotrienol => beta-Tocotrienol. S-Adenosyl-L-methionine + delta-Tocotrienol <=> S-Adenosyl-L-homocysteine + beta-Tocotrienol (R10492, EC 2.1.1.95). Catalysed by tocopherol O-methyltransferase: 8284310.

[Phylloquinone biosynthesis, chorismate (+ phytyl-PP) => phylloquinol (module M00932, complete in this genome)]
1. Chorismate <=> Isochorismate (R01717, EC 5.4.4.2). Catalysed by menaquinone-specific isochorismate synthase: 8277368; isochorismate synthase / 2-succinyl-5-enolpyruvyl-6-hydroxy-3-cyclohexene-1-carboxylate synthase / 2-succinyl-6-hydroxy-2,4-cyclohexadiene-1-carboxylate synthase / o-succinylbenzoate synthase: 8264631.
2. Isochorismate => 2-Succinyl-5-enolpyruvyl-6-hydroxy-3-cyclohexene-1-carboxylate. Isochorismate + 2-Oxoglutarate <=> 2-Succinyl-5-enolpyruvyl-6-hydroxy-3-cyclohexene-1-carboxylate + CO2 (R08165, EC 2.2.1.9). Catalysed by isochorismate synthase / 2-succinyl-5-enolpyruvyl-6-hydroxy-3-cyclohexene-1-carboxylate synthase / 2-succinyl-6-hydroxy-2,4-cyclohexadiene-1-carboxylate synthase / o-succinylbenzoate synthase: 8264631.
3. 2-Succinyl-5-enolpyruvyl-6-hydroxy-3-cyclohexene-1-carboxylate => (1R,6R)-6-Hydroxy-2-succinylcyclohexa-2,4-diene-1-carboxylate. 2-Succinyl-5-enolpyruvyl-6-hydroxy-3-cyclohexene-1-carboxylate <=> (1R,6R)-6-Hydroxy-2-succinylcyclohexa-2,4-diene-1-carboxylate + Pyruvate (R08166, EC 4.2.99.20). Catalysed by isochorismate synthase / 2-succinyl-5-enolpyruvyl-6-hydroxy-3-cyclohexene-1-carboxylate synthase / 2-succinyl-6-hydroxy-2,4-cyclohexadiene-1-carboxylate synthase / o-succinylbenzoate synthase: 8264631.
4. (1R,6R)-6-Hydroxy-2-succinylcyclohexa-2,4-diene-1-carboxylate => 2-Succinylbenzoate. 2-Succinylbenzoate + H2O <=> (1R,6R)-6-Hydroxy-2-succinylcyclohexa-2,4-diene-1-carboxylate (R04031, EC 4.2.1.113). Catalysed by isochorismate synthase / 2-succinyl-5-enolpyruvyl-6-hydroxy-3-cyclohexene-1-carboxylate synthase / 2-succinyl-6-hydroxy-2,4-cyclohexadiene-1-carboxylate synthase / o-succinylbenzoate synthase: 8264631.
5. 2-Succinylbenzoate => 2-Succinylbenzoyl-CoA. ATP + 2-Succinylbenzoate + CoA <=> AMP + Diphosphate + 2-Succinylbenzoyl-CoA (R04030, EC 6.2.1.26). Catalysed by o-succinylbenzoate---CoA ligase: 8288354.
6. 2-Succinylbenzoyl-CoA <=> 1,4-Dihydroxy-2-naphthoyl-CoA. 2-Succinylbenzoyl-CoA <=> 1,4-Dihydroxy-2-naphthoyl-CoA + H2O (R07263, EC 4.1.3.36). Catalysed by naphthoate synthase: 8282587.
7. 1,4-Dihydroxy-2-naphthoyl-CoA => 1,4-Dihydroxy-2-naphthoate. 1,4-Dihydroxy-2-naphthoyl-CoA + H2O <=> 1,4-Dihydroxy-2-naphthoate + CoA (R07262, EC 3.1.2.28). Catalysed by 1,4-dihydroxy-2-naphthoyl-CoA hydrolase: 8262609.
8. 1,4-Dihydroxy-2-naphthoate => 2-Carboxy-1,4-naphthoquinone. Reaction R12254. No gene is listed for this step.
9. 2-Carboxy-1,4-naphthoquinone + Phytyl diphosphate => 2-Phytyl-1,4-naphthoquinone. Phytyl diphosphate + 2-Carboxy-1,4-naphthoquinone <=> 2-Phytyl-1,4-naphthoquinone + Diphosphate + CO2 (R12255, EC 2.5.1.130). Catalysed by 2-carboxy-1,4-naphthoquinone phytyltransferase: 8282981.
10. 2-Phytyl-1,4-naphthoquinone => Demethylphylloquinol. 2-Phytyl-1,4-naphthoquinone + NADPH + H+ <=> Demethylphylloquinol + NADP+ (R11061, EC 1.6.5.12). Catalysed by demethylphylloquinone reductase: 8282114.
11. Demethylphylloquinol => Phylloquinol. Demethylphylloquinol + S-Adenosyl-L-methionine <=> Phylloquinol + S-Adenosyl-L-homocysteine (R04994, EC 2.1.1.329). Catalysed by demethylphylloquinol methyltransferase: 8273511.

[Plastoquinone biosynthesis, homogentisate + solanesyl-PP => plastoquinol (module M00933, complete in this genome)]
1. Homogentisate + all-trans-Nonaprenyl diphosphate => 2-Methyl-6-solanyl-1,4-benzoquinol. Homogentisate + all-trans-Nonaprenyl diphosphate <=> 2-Methyl-6-solanyl-1,4-benzoquinol + Diphosphate + CO2 (R08782, EC 2.5.1.117). Catalysed by homogentisate solanesyltransferase: 8258414.
2. 2-Methyl-6-solanyl-1,4-benzoquinol => Plastoquinol-9. S-Adenosyl-L-methionine + 2-Methyl-6-solanyl-1,4-benzoquinol <=> S-Adenosyl-L-homocysteine + Plastoquinol-9 (R10709, EC 2.1.1.295). Catalysed by MPBQ/MSBQ methyltransferase: 8280209, 8276696.

[Ubiquinone biosynthesis, eukaryotes, 4-hydroxybenzoate + polyprenyl-PP => ubiquinone (module M00128, partly present)]
1. 4-Hydroxybenzoate + all-trans-Polyprenyl diphosphate => 4-Hydroxy-3-polyprenylbenzoate. all-trans-Polyprenyl diphosphate + 4-Hydroxybenzoate <=> 4-Hydroxy-3-polyprenylbenzoate + Diphosphate (R05000, EC 2.5.1.39). Catalysed by 4-hydroxybenzoate polyprenyltransferase: 8268185.
2. 4-Hydroxy-3-polyprenylbenzoate => 3,4-Dihydroxy-5-polyprenylbenzoate. 4-Hydroxy-3-polyprenylbenzoate + 2 Reduced [2Fe-2S] ferredoxin + Oxygen + 2 H+ <=> 3,4-Dihydroxy-5-polyprenylbenzoate + 2 Oxidized [2Fe-2S] ferredoxin + H2O (R08770, EC 1.14.15.45). Catalysed by 4-hydroxy-3-polyprenylbenzoate 5-hydroxylase / 2-methoxy-6-polyprenylphenol 4-hydroxylase: 8280858.
3. 3,4-Dihydroxy-5-polyprenylbenzoate => 3-Methoxy-4-hydroxy-5-polyprenylbenzoate. 3,4-Dihydroxy-5-polyprenylbenzoate + S-Adenosyl-L-methionine <=> 3-Methoxy-4-hydroxy-5-polyprenylbenzoate + S-Adenosyl-L-homocysteine (R08771, EC 2.1.1.114). Catalysed by polyprenyldihydroxybenzoate methyltransferase / 3-demethylubiquinol 3-O-methyltransferase: 8275179.
4. 3-Methoxy-4-hydroxy-5-polyprenylbenzoate => 2-Polyprenyl-6-methoxyphenol. 3-Methoxy-4-hydroxy-5-polyprenylbenzoate <=> 2-Polyprenyl-6-methoxyphenol + CO2 (R08772, EC 4.1.1.130). Catalysed by 4-hydroxy-3-methoxy-5-polyprenylbenzoate decarboxylase: 107262687, 8284114.
5. 2-Polyprenyl-6-methoxyphenol => 2-Methoxy-6-all-trans-polyprenyl-1,4-benzoquinol. 2-Polyprenyl-6-methoxyphenol + 2 Reduced [2Fe-2S] ferredoxin + Oxygen + 2 H+ <=> 2-Methoxy-6-all-trans-polyprenyl-1,4-benzoquinol + 2 Oxidized [2Fe-2S] ferredoxin + H2O (R13426, EC 1.14.15.46). Catalysed by 4-hydroxy-3-polyprenylbenzoate 5-hydroxylase / 2-methoxy-6-polyprenylphenol 4-hydroxylase: 8280858.
6. 2-Methoxy-6-all-trans-polyprenyl-1,4-benzoquinol => 5-Methoxy-2-methyl-3-(all-trans-polyprenyl)benzene-1,4-diol. S-Adenosyl-L-methionine + 2-Methoxy-6-all-trans-polyprenyl-1,4-benzoquinol <=> S-Adenosyl-L-homocysteine + 5-Methoxy-2-methyl-3-(all-trans-polyprenyl)benzene-1,4-diol (R09737, EC 2.1.1.201). Catalysed by 2-methoxy-6-polyprenyl-1,4-benzoquinol methylase: 8279556.
7. 5-Methoxy-2-methyl-3-(all-trans-polyprenyl)benzene-1,4-diol <=> 2-Polyprenyl-3-methyl-6-methoxy-1,4-benzoquinone. Reaction R13456. No gene is listed for this step.
8. 2-Polyprenyl-3-methyl-6-methoxy-1,4-benzoquinone => 2-Polyprenyl-3-methyl-5-hydroxy-6-methoxy-1,4-benzoquinone. Reaction R13408. No gene is listed for this step.
9. 2-Polyprenyl-3-methyl-5-hydroxy-6-methoxy-1,4-benzoquinone <=> Ubiquinone. 2-Polyprenyl-3-methyl-5-hydroxy-6-methoxy-1,4-benzoquinone + S-Adenosyl-L-methionine <=> Ubiquinone + S-Adenosyl-L-homocysteine (R08781, EC 2.1.1.64). Catalysed by polyprenyldihydroxybenzoate methyltransferase / 3-demethylubiquinol 3-O-methyltransferase: 8275179.

[Further reactions]
- Phylloquinone => Phylloquinol. Phylloquinone + NADH + H+ <=> Phylloquinol + NAD+ (R03816, EC 1.6.5.2). Catalysed by NAD(P)H dehydrogenase (quinone): 8267434, 8279530, 8264188, 8286433, 8259333.
- Menaquinone => Menaquinol. Menaquinone + H+ + NADH <=> Menaquinol + NAD+ (R02964, EC 1.6.5.2). Catalysed by NAD(P)H dehydrogenase (quinone): 8267434, 8279530, 8264188, 8286433, 8259333.
- L-Tyrosine => 3-(4-Hydroxyphenyl)pyruvate. L-Tyrosine + 2-Oxoglutarate <=> 3-(4-Hydroxyphenyl)pyruvate + L-Glutamate (R00734, EC 2.6.1.5). Catalysed by tyrosine aminotransferase: 8269138, 8263465, 8269139.
- 3-(4-Hydroxyphenyl)pyruvate => Homogentisate. 3-(4-Hydroxyphenyl)pyruvate + Oxygen <=> Homogentisate + CO2 (R02521, EC 1.13.11.27). Catalysed by 4-hydroxyphenylpyruvate dioxygenase: 8277794.
- 4-Coumarate => p-Coumaroyl-CoA. ATP + 4-Coumarate + CoA <=> AMP + Diphosphate + p-Coumaroyl-CoA (R01616, EC 6.2.1.12). Catalysed by 4-coumarate--CoA ligase: 8280463, 8275217, 8286786, 8280301, 8270667, 8284003, 8271779, 8278533, 8266336, 8278423.
- 2-Hexaprenyl-3-methyl-5-hydroxy-6-methoxy-1,4-benzoquinone => Ubiquinone. 2-Hexaprenyl-3-methyl-5-hydroxy-6-methoxy-1,4-benzoquinone + S-Adenosyl-L-methionine <=> Ubiquinone-6 + S-Adenosyl-L-homocysteine (R02175, EC 2.1.1.64). Catalysed by polyprenyldihydroxybenzoate methyltransferase / 3-demethylubiquinol 3-O-methyltransferase: 8275179.
- trans-Cinnamate => 4-Coumarate. trans-Cinnamate + [Reduced NADPH---hemoprotein reductase] + Oxygen <=> 4-Coumarate + [Oxidized NADPH---hemoprotein reductase] + H2O (R02253, EC 1.14.14.91). Catalysed by trans-cinnamate 4-monooxygenase: 8282005, 8261059.
- S-Adenosyl-L-methionine + 3-Demethylubiquinone-9 <=> S-Adenosyl-L-homocysteine + Ubiquinone-9 (R07235, EC 2.1.1.64). Catalysed by polyprenyldihydroxybenzoate methyltransferase / 3-demethylubiquinol 3-O-methyltransferase: 8275179.
- 2-Polyprenyl-6-methoxyphenol + Oxygen <=> 2-Polyprenyl-6-methoxy-1,4-benzoquinone + H2O (R08773, EC 1.14.13.-). Catalysed by 4-hydroxy-3-polyprenylbenzoate 5-hydroxylase / 2-methoxy-6-polyprenylphenol 4-hydroxylase: 8280858.
- 2-Polyprenyl-6-methoxy-1,4-benzoquinone + S-Adenosyl-L-methionine <=> 2-Polyprenyl-3-methyl-6-methoxy-1,4-benzoquinone + S-Adenosyl-L-homocysteine (R08774). Catalysed by 2-methoxy-6-polyprenyl-1,4-benzoquinol methylase: 8279556.

[Compounds on the reference map, across all species]
L-Tyrosine; 4-Hydroxybenzoate; p-Coumaroyl-CoA; Chorismate; Geranyl diphosphate; Geranylgeranyl diphosphate; Ubiquinol; trans-Cinnamate; Homogentisate; 4-Coumarate; Menaquinone; Isochorismate; 3-(4-Hydroxyphenyl)pyruvate; Phylloquinone; alpha-Tocopherol; gamma-Tocopherol; 2-Succinylbenzoate; 4-Hydroxybenzoyl-CoA; 2-Succinylbenzoyl-CoA; Phylloquinol; 1,4-Dihydroxy-2-naphthoate; (R)-3-(4-Hydroxyphenyl)lactate; 4-(beta-D-Glucosyloxy)benzoate; all-trans-Nonaprenyl diphosphate; Phytyl diphosphate; 2-Polyprenylphenol; (1R,6R)-6-Hydroxy-2-succinylcyclohexa-2,4-diene-1-carboxylate; Menaquinol; all-trans-Polyprenyl diphosphate; 4-Hydroxy-3-polyprenylbenzoate; Vitamin K1 epoxide; Spirodilactone; Geranylhydroquinone; 2-Phytyl-1,4-naphthoquinone; delta-Tocopherol; beta-Tocopherol; alpha-Tocotrienol; beta-Tocotrienol; gamma-Tocotrienol; delta-Tocotrienol; 1,4-Dihydroxy-2-naphthoyl-CoA; 2-Methyl-6-phytylquinol; 2,3-Dimethyl-5-phytylquinol; 2-Succinyl-5-enolpyruvyl-6-hydroxy-3-cyclohexene-1-carboxylate; Plastoquinol-9; Futalosine; Dehypoxanthine futalosine; Cyclic dehypoxanthine futalosine; 1,4-Dihydroxy-6-naphthoate; Shikonin; 2-Polyprenyl-6-hydroxyphenol; 2-Polyprenyl-6-methoxyphenol; 3,4-Dihydroxy-5-polyprenylbenzoate; 3-Methoxy-4-hydroxy-5-polyprenylbenzoate; 2-Methyl-6-solanyl-1,4-benzoquinol; Geranyl-hydroxybenzoate; 3''-Hydroxy-geranylhydroquinone; Deoxyshikonin; Dihydroechinofuran; Dihydroshikonofuran; Demethylmenaquinol; 2-Methoxy-6-all-trans-polyprenyl-1,4-benzoquinol; 5-Methoxy-2-methyl-3-(all-trans-polyprenyl)benzene-1,4-diol; 2,3-Epoxymenaquinone; 6-Geranylgeranyl-2-methylbenzene-1,4-diol; 6-Geranylgeranyl-2,3-dimethylbenzene-1,4-diol; 3-[(1-Carboxyvinyl)oxy]benzoate; 6-Amino-6-deoxyfutalosine; Demethylphylloquinol; 3-Demethylubiquinol; 2-Carboxy-1,4-naphthoquinone

[Modules complete in this genome]
- Tocopherol/tocotorienol biosynthesis, homogentisate + phytyl/geranylgeranyl-PP => tocopherol/tocotorienol (M00112)
- Phylloquinone biosynthesis, chorismate (+ phytyl-PP) => phylloquinol (M00932)
- Plastoquinone biosynthesis, homogentisate + solanesyl-PP => plastoquinol (M00933)

[Related pathways]
- Oxidative phosphorylation; Phenylalanine, tyrosine and tryptophan biosynthesis; Terpenoid backbone biosynthesis; Phenylpropanoid biosynthesis
